Basal transcription factors - Paenibacillus sp. JDR-2
KEGG pathway pjd03022
Organism: Paenibacillus sp. JDR-2 (Prokaryotes > Bacteria > Bacilli > Paenibacillus)
Genes are placed on KEGG's reference pathway by orthology. The organism may not use every step.
Class: Genetic Information Processing > Transcription

## Genes
  Pjdr2_3778: type III restriction protein res subunit [K10843; EC 5.6.2.4]
  Pjdr2_3184: DEAD_2 domain protein [K10844; EC 5.6.2.3]
